Tetrahydrofolylpolyglutamate biosynthesis in Sporothrix brasiliensis 5110

Class: Cofactor biosynthesis. Proteins placed by automatic annotation (unreviewed entries).

Member: tetrahydrofolate synthase (EC 6.3.2.17). Genes: SPBR_09236 (A0A0C2F7G6), SPBR_07115 (A0A0C2IJ61)
  (6S)-5,6,7,8-tetrahydrofolyl-(gamma-L-Glu)(n) + L-glutamate + ATP = (6S)-5,6,7,8-tetrahydrofolyl-(gamma-L-Glu)(n+1) + ADP + phosphate + H(+) [RHEA:10580]
Other members. Genes: SPBR_05907 (A0A0C2FTU5)
